Pathway: Selenocompound metabolism - Methylobacterium nodulans
KEGG pathway mno00450
Organism: Methylobacterium nodulans (Prokaryotes > Bacteria > Alphaproteobacteria > Methylobacterium)
Derived from the reference map by orthology, which does not show that the pathway is active here.
Class: Metabolism > Metabolism of other amino acids

Reactions:
  L-Selenocysteine => L-Alanine + Hydrogen selenide. L-Selenocysteine + Reduced acceptor <=> Hydrogen selenide + L-Alanine + Acceptor (R03599, EC 4.4.1.16). Catalysed by cysteine desulfurase / selenocysteine lyase: Mnod_5845, Mnod_8515.
  Hydrogen selenide => Selenophosphoric acid. ATP + Hydrogen selenide + H2O <=> AMP + Selenophosphoric acid + Orthophosphate (R03595, EC 2.7.9.3). Catalysed by selenide, water dikinase: Mnod_3488.
  Selenate => Adenylyl selenate. ATP + Selenate <=> Diphosphate + Adenylyl selenate (R04929, EC 2.7.7.4). Catalysed by sulfate adenylyltransferase subunit 1: Mnod_1799; sulfate adenylyltransferase subunit 2: Mnod_1800.
  L-Selenocysteine => L-Selenocystathionine. O-Phosphorylhomoserine + L-Selenocysteine <=> L-Selenocystathionine + Orthophosphate (R04944, EC 2.5.1.48). Catalysed by cystathionine gamma-synthase: Mnod_1031, Mnod_3067.
  L-Selenocystathionine => Selenohomocysteine. L-Selenocystathionine + H2O <=> Selenohomocysteine + Ammonia + Pyruvate (R04941, EC 4.4.1.13). Catalysed by cysteine-S-conjugate beta-lyase: Mnod_6376; cysteine-S-conjugate beta-lyase: Mnod_7854.
  Selenohomocysteine => L-Selenomethionine. Selenohomocysteine + 5-Methyltetrahydropteroyltri-L-glutamate <=> L-Selenomethionine + Tetrahydropteroyltri-L-glutamate (R09365, EC 2.1.1.13). Catalysed by 5-methyltetrahydrofolate--homocysteine methyltransferase: Mnod_4918.
  L-Selenomethionine => Methaneselenol. L-Selenomethionine + H2O <=> Methaneselenol + Ammonia + 2-Oxobutanoate (R04770, EC 4.4.1.11). Catalysed by methionine-gamma-lyase: Mnod_5459.
  L-Selenomethionine => Selenomethionyl-tRNA(Met). ATP + L-Selenomethionine + tRNA(Met) <=> AMP + Diphosphate + Selenomethionyl-tRNA(Met) (R04773, EC 6.1.1.10). Catalysed by methionyl-tRNA synthetase: Mnod_6921.
  L-Selenocysteine => L-Selenocystathionine. O-Succinyl-L-homoserine + L-Selenocysteine <=> L-Selenocystathionine + Succinate (R04946, EC 2.5.1.48). Catalysed by cystathionine gamma-synthase: Mnod_1031, Mnod_3067.
  Selenate => Selenite. Selenite + H2O + Ferricytochrome c <=> Selenate + Ferrocytochrome c (R07229, EC 1.97.1.9). Catalysed by putative selenate reductase molybdopterin-binding subunit: Mnod_4657.
  Selenite => Hydrogen selenide. Hydrogen selenide + 3 NADP+ + 3 H2O <=> Selenite + 3 NADPH + 5 H+ (R03596, EC 1.8.1.9). Catalysed by thioredoxin reductase (NADPH): Mnod_5827.
  Methylselenic acid => Methaneselenol. 2 NADPH + 2 H+ + Methylselenic acid <=> 2 NADP+ + 2 H2O + Methaneselenol (R09372, EC 1.8.1.9). Catalysed by thioredoxin reductase (NADPH): Mnod_5827.

Compounds on the reference map, across all species:
Protein; L-Alanine; Hydrogen selenide; Dimethyl selenide; Selenophosphoric acid; L-Selenomethionine; Selenomethionyl-tRNA(Met); Selenite; Adenylyl selenate; L-Selenocysteine; Se-Methyl-L-selenocysteine; Se-Methylselenomethionine; gamma-Glutamyl-Se-methylselenocysteine; Selenate; Selenohomocysteine; L-Selenocystathionine; Methaneselenol; L-Seryl-tRNA(Sec); L-Selenocysteinyl-tRNA(Sec); O-Phosphoseryl-tRNA(Sec); Selenodiglutathione; Glutathioselenol; Trimethylselenonium; 1-Methylseleno-N-acetyl-D-galactosamine; Methylselenic acid; Methylselenopyruvate; Methylselenocysteine Se-oxide
